A KEGG organism pathway
Organism: Micrococcus sp. KBS0714 (Prokaryotes > Bacteria > Actinomycetota > Micrococcus)
Genes are placed on KEGG's reference pathway by orthology. The organism may not use every step.

## Reactions
- Dolichyl phosphate D-mannose + [Protein]-L-serine => (Man)1 (Ser/Thr)1. Dolichyl phosphate D-mannose + [Protein]-L-serine <=> Dolichyl phosphate + G13027 (R07620, EC 2.4.1.109). Catalysed by dolichyl-phosphate-mannose-protein mannosyltransferase: B1A86_00002420.

The pathway described above: Mannose type O-glycan biosynthesis - Micrococcus sp. KBS0714
KEGG pathway mick00515
Class: Metabolism > Glycan biosynthesis and metabolism
